# Bacterial secretion system - Pyrodictium abyssi
KEGG pathway pabi03070
Organism: Pyrodictium abyssi (Prokaryotes > Archaea > Thermoproteota > Pyrodictium)
Genes are placed on KEGG's reference pathway by orthology. The organism may not use every step.
Class: Environmental Information Processing > Membrane transport

Gram-negative bacteria secrete a wide range of proteins whose functions include biogenesis of organelles, such as pilli and flagella, nutrient acquisition, virulence, and efflux of drugs and other toxins. Six distinct secretion systems have been shown to mediate protein export through the inner and outer membranes of Gram-negative bacteria. These pathways are highly conserved throughout the Gram-negative bacterial species. In Gram-positive bacteria, secreted proteins are commonly translocated across the single membrane by the Sec pathway or the two-arginine (Tat) pathway.

Genes
- secY (PABY_08550): preprotein translocase subunit SecY [K03076]
- ftsY (PABY_01880): signal recognition particle-docking protein FtsY [K03110]
- PABY_02860: signal recognition particle protein Srp54 [K03106; EC 3.6.5.4]
- PABY_11710: hypothetical protein [K03116]
- PABY_11690: hypothetical protein [K03118]
